Cagra.0402s0022 targets
Capsella grandiflora, PlantRegMap

Method: promoter scan with the factor's binding motif, no further support

Genes with the motif in their promoter (278):
Cagra.0001s0028, Cagra.0005s0007, Cagra.0005s0008, Cagra.0050s0021, Cagra.0050s0022, Cagra.0053s0015, Cagra.0077s0023, Cagra.0083s0011, Cagra.0084s0069, Cagra.0094s0019, Cagra.0096s0066, Cagra.0104s0007, Cagra.0104s0016, Cagra.0104s0017, Cagra.0114s0064, Cagra.0114s0067, Cagra.0133s0090, Cagra.0154s0007, Cagra.0154s0030, Cagra.0167s0002, Cagra.0179s0004, Cagra.0179s0042, Cagra.0202s0015, Cagra.0216s0029, Cagra.0228s0051,
Cagra.0228s0056, Cagra.0233s0002, Cagra.0239s0032, Cagra.0248s0038, Cagra.0248s0039, Cagra.0248s0107, Cagra.0255s0005, Cagra.0255s0008, Cagra.0255s0022, Cagra.0259s0005, Cagra.0301s0019, Cagra.0301s0118, Cagra.0316s0022, Cagra.0334s0025, Cagra.0338s0017, Cagra.0338s0018, Cagra.0380s0076, Cagra.0402s0024, Cagra.0410s0013, Cagra.0417s0001, Cagra.0430s0018, Cagra.0430s0061, Cagra.0434s0003, Cagra.0434s0022, Cagra.0483s0081,
Cagra.0487s0020, Cagra.0495s0023, Cagra.0495s0063, Cagra.0551s0041, Cagra.0558s0003, Cagra.0562s0002, Cagra.0568s0105, Cagra.0568s0175, Cagra.0568s0221, Cagra.0578s0077, Cagra.0592s0001, Cagra.0612s0062, Cagra.0664s0035, Cagra.0664s0059, Cagra.0684s0008, Cagra.0684s0014, Cagra.0686s0033, Cagra.0686s0034, Cagra.0686s0071, Cagra.0686s0072, Cagra.0690s0032, Cagra.0690s0057, Cagra.0736s0016, Cagra.0751s0016, Cagra.0799s0109,
Cagra.0802s0012, Cagra.0824s0060, Cagra.0824s0103, Cagra.0834s0053, Cagra.0834s0057, Cagra.0891s0005, Cagra.0897s0093, Cagra.0897s0094, Cagra.0906s0014, Cagra.0910s0001, Cagra.0917s0053, Cagra.0917s0055, Cagra.0926s0109, Cagra.0993s0097, Cagra.1013s0008, Cagra.1013s0009, Cagra.10267s0001, Cagra.1033s0010, Cagra.1036s0033, Cagra.10427s0030, Cagra.1043s0022, Cagra.10445s0012, Cagra.1062s0008, Cagra.1062s0026, Cagra.10644s0001,
Cagra.10862s0003, Cagra.1111s0004, Cagra.11657s0002, Cagra.11658s0003, Cagra.1189s0007, Cagra.1195s0017, Cagra.1226s0022, Cagra.1226s0045, Cagra.1226s0046, Cagra.1226s0065, Cagra.1226s0091, Cagra.12450s0003, Cagra.1261s0022, Cagra.1262s0002, Cagra.1264s0002, Cagra.12778s0001, Cagra.1305s0011, Cagra.1317s0017, Cagra.13191s0002, Cagra.1329s0006, Cagra.1365s0063, Cagra.1383s0051, Cagra.13895s0001, Cagra.1393s0006, Cagra.14421s0002,
Cagra.14503s0006, Cagra.14711s0002, Cagra.15036s0008, Cagra.1504s0032, Cagra.1504s0055, Cagra.1504s0061, Cagra.1504s0069, Cagra.1508s0026, Cagra.1508s0027, Cagra.1508s0033, Cagra.1508s0086, Cagra.15569s0001, Cagra.1597s0010, Cagra.1597s0016, Cagra.1618s0008, Cagra.1632s0008, Cagra.1642s0092, Cagra.1671s0244, Cagra.16943s0003, Cagra.1696s0009, Cagra.1696s0010, Cagra.17103s0001, Cagra.17151s0003, Cagra.1718s0015, Cagra.1725s0120,
Cagra.1725s0134, Cagra.1735s0007, Cagra.1742s0011, Cagra.1744s0002, Cagra.1772s0022, Cagra.1777s0040, Cagra.1782s0001, Cagra.18092s0001, Cagra.18223s0002, Cagra.1822s0023, Cagra.1822s0082, Cagra.18315s0009, Cagra.1838s0015, Cagra.18490s0001, Cagra.1961s0053, Cagra.1961s0096, Cagra.1968s0022, Cagra.1968s0147, Cagra.1981s0005, Cagra.20893s0007, Cagra.20893s0008, Cagra.2098s0061, Cagra.20997s0002, Cagra.2117s0062, Cagra.2117s0063,
Cagra.2117s0064, Cagra.21284s0001, Cagra.21437s0001, Cagra.2235s0007, Cagra.2238s0008, Cagra.2240s0033, Cagra.2246s0002, Cagra.2346s0017, Cagra.23502s0004, Cagra.23502s0005, Cagra.2350s0104, Cagra.23565s0012, Cagra.2374s0063, Cagra.2460s0007, Cagra.2471s0032, Cagra.2516s0026, Cagra.25670s0001, Cagra.2622s0004, Cagra.2623s0003, Cagra.2641s0015, Cagra.2641s0016, Cagra.2675s0009, Cagra.2897s0007, Cagra.2951s0001, Cagra.29743s0002,
Cagra.2991s0029, Cagra.30350s0001, Cagra.3166s0030, Cagra.3262s0022, Cagra.3346s0032, Cagra.3356s0046, Cagra.3356s0047, Cagra.3364s0006, Cagra.3373s0043, Cagra.3373s0044, Cagra.3373s0050, Cagra.3374s0001, Cagra.3467s0016, Cagra.3467s0017, Cagra.3467s0038, Cagra.3501s0055, Cagra.3501s0148, Cagra.3517s0017, Cagra.3517s0042, Cagra.3517s0051, Cagra.3519s0019, Cagra.3527s0012, Cagra.3675s0010, Cagra.3675s0011, Cagra.3706s0034,
Cagra.3782s0036, Cagra.3793s0009, Cagra.4082s0022, Cagra.4205s0004, Cagra.4214s0003, Cagra.4214s0004, Cagra.4239s0011, Cagra.4247s0012, Cagra.4273s0009, Cagra.4318s0002, Cagra.4326s0002, Cagra.4326s0008, Cagra.4395s0035, Cagra.4395s0179, Cagra.4395s0192, Cagra.4396s0021, Cagra.4727s0001, Cagra.4894s0008, Cagra.4909s0050, Cagra.4909s0051, Cagra.4922s0001, Cagra.4923s0006, Cagra.4923s0007, Cagra.4961s0004, Cagra.5070s0009,
Cagra.5249s0001, Cagra.5249s0020, Cagra.5414s0004, Cagra.5414s0028, Cagra.5525s0002, Cagra.5641s0033, Cagra.5954s0018, Cagra.5954s0019, Cagra.6019s0001, Cagra.6254s0032, Cagra.6372s0008, Cagra.6624s0041, Cagra.6624s0042, Cagra.6677s0012, Cagra.6788s0006, Cagra.6788s0007, Cagra.6845s0009, Cagra.6943s0030, Cagra.7245s0001, Cagra.7309s0007, Cagra.8477s0002, Cagra.8477s0003, Cagra.8641s0002, Cagra.8942s0003, Cagra.9217s0002,
Cagra.9440s0001, Cagra.9490s0015, Cagra.9536s0017
